Pathway: Glutathione metabolism - Salinivibrio kushneri
KEGG pathway sks00480
Organism: Salinivibrio kushneri (Prokaryotes > Bacteria > other Gammaproteobacteria > Salinivibrio)
Genes are placed on KEGG's reference pathway by orthology. The organism may not use every step.
Class: Metabolism > Metabolism of other amino acids

[Glutathione biosynthesis, glutamate => glutathione (module M00118, complete in this genome)]
1. L-Glutamate => gamma-L-Glutamyl-L-cysteine. ATP + L-Glutamate + L-Cysteine <=> ADP + Orthophosphate + gamma-L-Glutamyl-L-cysteine (R00894, EC 6.3.2.2). Catalysed by glutamate---cysteine ligase: FCN78_02920.
2. gamma-L-Glutamyl-L-cysteine => Glutathione. ATP + gamma-L-Glutamyl-L-cysteine + Glycine <=> ADP + Orthophosphate + Glutathione (R00497, EC 6.3.2.3). Catalysed by glutathione synthase: gshB (FCN78_11020).

[Further reactions]
* 5-Oxoproline => L-Glutamate. ATP + 5-Oxoproline + 2 H2O <=> ADP + Orthophosphate + L-Glutamate (R00251, EC 3.5.2.9). Catalysed by 5-oxoprolinase (ATP-hydrolysing) subunit A: pxpA (FCN78_15100); 5-oxoprolinase (ATP-hydrolysing) subunit C: FCN78_15110.
* NADPH + Glutathione disulfide => NADP+ + Glutathione. 2 Glutathione + NADP+ <=> Glutathione disulfide + NADPH + H+ (R00115, EC 1.8.1.7). Catalysed by glutathione reductase (NADPH): gorA (FCN78_00265).
* Cys-Gly => Glycine + L-Cysteine. Cys-Gly + H2O <=> L-Cysteine + Glycine (R00899, EC 3.4.11.1, 3.4.11.2, 3.4.11.23, 3.4.13.-). Catalysed by leucyl aminopeptidase: pepA (FCN78_02025); aminopeptidase N: pepN (FCN78_06740); dipeptidase D: FCN78_03625; PepB aminopeptidase: pepB (FCN78_10110).
* RX + Glutathione => R-S-Glutathione. RX + Glutathione <=> Halide + R-S-Glutathione (R03522, EC 2.5.1.18). Catalysed by glutathione S-transferase: FCN78_09240, FCN78_14470, FCN78_14475.
* R-S-Cysteinylglycine => S-Substituted L-cysteine + Glycine. R-S-Cysteinylglycine + H2O <=> S-Substituted L-cysteine + Glycine (R04951, EC 3.4.11.1, 3.4.11.2, 3.4.11.23, 3.4.13.-). Catalysed by leucyl aminopeptidase: pepA; aminopeptidase N: pepN; dipeptidase D: FCN78_03625; PepB aminopeptidase: pepB.
* Glutathione => Glutathione disulfide. 2 Glutathione + ROOH <=> Glutathione disulfide + H2O + ROH (R12578, EC 1.11.1.27). Catalysed by glutathione-dependent peroxiredoxin: FCN78_01210; glutaredoxin/glutathione-dependent peroxiredoxin: FCN78_06055.
* NADP+ => NADPH. Isocitrate + NADP+ <=> 2-Oxoglutarate + CO2 + NADPH + H+ (R00267, EC 1.1.1.42). Catalysed by isocitrate dehydrogenase: FCN78_09015.
* NADP+ => NADPH. 6-Phospho-D-gluconate + NADP+ <=> D-Ribulose 5-phosphate + CO2 + NADPH + H+ (R01528, EC 1.1.1.44). Catalysed by 6-phosphogluconate dehydrogenase: gndA (FCN78_00750), gnd (FCN78_13720).
* NADP+ => NADPH. beta-D-Glucose 6-phosphate + NADP+ <=> D-Glucono-1,5-lactone 6-phosphate + NADPH + H+ (R02736, EC 1.1.1.363, 1.1.1.49). Catalysed by glucose-6-phosphate 1-dehydrogenase: FCN78_13730.

[Modules complete in this genome]
* Glutathione biosynthesis, glutamate => glutathione (M00118)
